# Tcf12
Organism: Mus musculus (translated from human by orthology)
Evidence: text mining, prediction, high-throughput screens or automatic expansion of pathway diagrams; not curated as such by hand
Identifier: Q61286
Protein name: Transcription factor 12

Text-mined or predicted regulation:
Tcf12 (Transcription factor 12) induces transcription of Tcf12 [ExTRI, ReMap, DoRothEA confidence D; PMID 16785505, 18456661]
Ar (Androgen receptor) regulates transcription of Tcf12 [HTRIdb, ReMap, DoRothEA confidence D; PMID 20610535]
Runx1 induces transcription of Tcf12 [ExTRI, PAZAR, ReMap, DoRothEA confidence B; PMID 18456661]
Znf652 (Zinc finger protein 652) induces transcription of Tcf12 [ExTRI; PMID 18456661]
Transcription factors without a cited paper, each regulates transcription of Tcf12: Arid3a, Ascl1, Atf3, Batf, Bcl11a, Cebpd, Cebpg, Erg, Fli1, Fosl1, Fosl2, Foxa2, Foxm1, Foxo1, Gtf2b, Hif1a, Hmbox1, Hnf1b, Hoxa9, Hoxb13, Irf9, Klf3, Klf9, Lhx2, Mafb, Maff, Mafg, Meis2, Myb, Myod1, Nanog, Nfic, Nme2, Nr2f2, Nr4a1, Onecut1, Pdx1, Pknox1, Pou2f1, Pou4f2, Pou5f1, Prox1, Rara, Runx2, Runx3, Six2, Sox2, Tbx21, Tcf7, Tead4, Terf1, Twist1, Zfp384 [ReMap, DoRothEA confidence D]; Arnt, Atf2, Atf7, Gabpa, Gm28047, Kmt2a, Nr3c1 [ARACNe-GTEx, ReMap, DoRothEA confidence C]; Ccnt2, E2f6, Ep300, Hdac2, Hey1, Max, Nfe2, Rad21, Taf7, Usf1 [ENCODE-distal]; Cebpa, E2f1, E2f4, Egr1, Esr1, Hnf4a, Mitf, Prdm14, Stat1, Tfap2c, Znf263 [PAZAR, DoRothEA confidence D]; Cebpb, Gata1, Jun, Junb, Jund, Mafk [ENCODE-distal, ReMap, DoRothEA confidence D]; Ctcf [ARACNe-GTEx, ENCODE-distal, PAZAR, DoRothEA confidence D]; Ets1 [ARACNe-GTEx, PAZAR, DoRothEA confidence D]; Fos, Foxa1, Foxp1, Gata3, Spi1, Tp53 [PAZAR, ReMap, DoRothEA confidence B]; Gata2, Tal1 [ENCODE-distal, PAZAR, ReMap, DoRothEA confidence B]